A KEGG organism pathway
Organism: Chroicocephalus ridibundus (black-headed gull) (Eukaryotes > Animals > Birds > other Neoaves)
The steps and any description are KEGG's general ones. This genome's genes are matched to them by orthology.
Only part of this genome's gene assignments is listed here.

Interactions and regulation (reference wiring, genes placed by orthology):
Key: -> activation, -| inhibition, => induced expression, =| repressed expression, --- binding, -+- dissociation, ..> indirect effect, -/- lost interaction, ... state change.
CDC42 -> PARD6G/PARD6A/PARD6B
PARD6G/PARD6A/PARD6B --- PALS1; PRKCI/PRKCZ
PRKCI/PRKCZ --- AMOT/AMOTL1/AMOTL2
PRKCI/PRKCZ -> PARD3; LLGL1/LLGL2 (phosphorylation)
AMOT/AMOTL1/AMOTL2 -| ARHGAP17
ARHGAP17 -| CDC42; RAC1
PARD3 -| TIAM1
TIAM1 -> RAC1
LLGL1/LLGL2 --- DLG1; SCRIB
PALS1 --- MPP4; PATJ; MPDZ
PATJ --- AMOT/AMOTL1/AMOTL2
MPDZ --- AMOT/AMOTL1/AMOTL2
PPP2CB group (PPP2CB, PPP2CA, PPP2R1A, PPP2R2C, PPP2R2D, PPP2R2B, PPP2R2A) -| PRKCI/PRKCZ (dephosphorylation)
NF2/134518845 [NF2] -| AMOT/AMOTL1/AMOTL2
CLDN12 group (CLDN12, CLDN20, CLDN23, CLDN10, CLDN16, CLDN18, CLDN1, CLDN11, CLDN3, CLDN2, CLDN34, CLDN5, CLDN19, CLDN25, CLDN14, 134515932 [CLDN], 134516431 [CLDN], 134517628 [CLDN], 134518534 [CLDN], 134518554 [CLDN], 134525287 [CLDN], 134525355 [CLDN]) --- CLDN12 group
CLDN12 group --- TJP3; PARD3
TJP3 --- PATJ
OCLN --- OCLN
OCLN --- PARD3
F11R group (F11R, JAM2, JAM3, 134526110 [F11R]) --- F11R group
F11R group --- PARD3
POPDC1 --- POPDC1
TJAP1 --- the complex of DLG3 + DLG2
CGN -> GATA4
CGN -| ARHGEF2
ARHGEF2 -> RHOA
RHOA -> GATA4
GATA4 => CLDN12 group
NEDD4/NEDD4L ubiquitinates DLG3
MARVELD3/134511698 [MARVELD3] --- MARVELD3/134511698 [MARVELD3]
MARVELD3/134511698 [MARVELD3] -| MAP3K1
MAP3K1 -> MAPK10/MAPK8/MAPK9 (phosphorylation)
MAPK10/MAPK8/MAPK9 -> JUN (phosphorylation)
JUN => 134521530 [CD1] group (134521530 [CD1], 134521533 [CD1], 134521550 [CD1], 134521577 [CD1], 134521671 [CD1])
CFTR --- NHERF1
NHERF1 --- EZR/RDX/MSN
EZR/RDX/MSN --- ACTB/ACTG1/134520498 [ACTB_G1]
CGNL1 -| ARHGEF2
the complex of SYMPK + YBX3 -> CCND1
the complex of SYMPK + YBX3 => PCNA
the complex of SYMPK + YBX3 =| ERBB2; RUNX1
Calcium cation -> MAP3K5
MAP3K5 -> MAP2K7
MAP2K7 -> MAPK10/MAPK8/MAPK9
MAPK10/MAPK8/MAPK9 -> SRC
SRC -> OCLN (phosphorylation)
134512836 [PRKCE] -> EZR/RDX/MSN (phosphorylation)
PPP2CB group -| OCLN (dephosphorylation)
CTTN/134510476 [CTTN] --- ACTR2 group (ACTR2, ACTR3B, ACTR3, ARPC5, ARPC5L, ARPC4, ARPC3, ARPC1A, ARPC1B, ARPC2); ACTB/ACTG1/134520498 [ACTB_G1]; WHAMM/134520597 [WHAMM]
CGN --- ARHGEF18
ARHGEF18 -> RHOA
ARHGEF18 --- PATJ
RHOA -> ROCK1/ROCK2
ROCK1/ROCK2 -> MYL2
the complex of ACTR2 group + ACTB/ACTG1/134520498 [ACTB_G1] + WHAMM/134520597 [WHAMM] --- ACTR2 group
PARD3 -> PATJ
RAB13 -| PRKACB
IGSF5 --- IGSF5
IGSF5 --- MAGI1
MAGI1 --- SYNPO; ACTN4/ACTN1
ACTN4/ACTN1 --- MICALL2
MICALL2 --- RAB8A/RAB8B; RAB13
PRKCI/PRKCZ -| EPB41L4B (phosphorylation)
PRKCI/PRKCZ --- PARD6G/PARD6A/PARD6B
PRKCI/PRKCZ -> STK11 (phosphorylation)
EPB41L4B -> ARHGEF18
STK11 -> PRKAA1 group (PRKAA1, PRKAA2, PRKAB2, PRKAB1, PRKAG2, PRKAG3, PRKAG1) (phosphorylation)
STK11 -> ARHGEF18
PRKAA1 group -> MYL2 (phosphorylation, indirect effect)
MYL2 -> MYH9 group (MYH9, MYH11, MYH10, MYL6, MYL9)
ACTB/ACTG1/134520498 [ACTB_G1] --- SYNPO; ACTN4/ACTN1
MARVELD2 --- MARVELD2
MARVELD2 --- TUBA1B group (TUBA1B, 134509159 [TUBA], 134510421 [TUBA], 134510423 [TUBA], 134526823 [TUBA])
TUBA1B group -> CDC42
CDC42 -> WHAMM/134520597 [WHAMM]
WHAMM/134520597 [WHAMM] --- ACTR2 group; ACTB/ACTG1/134520498 [ACTB_G1]
ACTR2 group --- ACTB/ACTG1/134520498 [ACTB_G1]
F11R/134526110 [F11R] --- F11R/134526110 [F11R]
F11R/134526110 [F11R] --- AFDN
AFDN --- TJP2; RAP1A
RAP1A -> ITGB1 (indirect effect)
TJP2 --- RAPGEF2
F11R/134526110 [F11R] --- RAPGEF6; TJP2
RAPGEF6 -> RAP1A

Genes:
PPP2R1A (134508052): serine/threonine-protein phosphatase 2A regulatory subunit A [K03456]
PARD3 (134511090): partitioning defective protein 3 [K04237]
PRKACB (134520233): protein kinase A [K04345; EC 2.7.11.11]
RAP1A (134525487): Ras-related protein Rap-1A [K04353]
PPP2R2C (134516024): serine/threonine-protein phosphatase 2A regulatory subunit B [K04354]
PPP2R2D (134517020): serine/threonine-protein phosphatase 2A regulatory subunit B [K04354]
PPP2R2B (134521823): serine/threonine-protein phosphatase 2A regulatory subunit B [K04354]
PPP2R2A (134526569): serine/threonine-protein phosphatase 2A regulatory subunit B [K04354]
PPP2CB (134515986): serine/threonine-protein phosphatase 2A catalytic subunit [K04382; EC 3.1.3.16]
PPP2CA (134521988): serine/threonine-protein phosphatase 2A catalytic subunit [K04382; EC 3.1.3.16]
RAC1 (134520095): Ras-related C3 botulinum toxin substrate 1 [K04392]
CDC42 (134524019): cell division control protein 42 [K04393]
MAP3K1 (134508537): (RefSeq) mitogen-activated protein kinase kinase kinase 1 isoform X1 [K04416; EC 2.7.11.25]
MAP3K5 (134513204): mitogen-activated protein kinase kinase kinase 5 [K04426; EC 2.7.11.25]
MAP2K7 (134509588): mitogen-activated protein kinase kinase 7 [K04431; EC 2.7.12.2]
MAPK10 (134515779): mitogen-activated protein kinase 8/9/10 (c-Jun N-terminal kinase) [K04440; EC 2.7.11.24]
MAPK8 (134518029): mitogen-activated protein kinase 8/9/10 (c-Jun N-terminal kinase) [K04440; EC 2.7.11.24]
MAPK9 (134521804): mitogen-activated protein kinase 8/9/10 (c-Jun N-terminal kinase) [K04440; EC 2.7.11.24]
JUN (134520048): transcription factor AP-1 [K04448]
CCND1 (134515579): G1/S-specific cyclin-D1 [K04503]
RHOA (134521709): Ras homolog gene family, member A [K04513]
ROCK1 (134511915): Rho-associated protein kinase 1 [K04514; EC 2.7.11.39]
PCNA (134526688): proliferating cell nuclear antigen [K04802]
CACNA1D (134521653): voltage-dependent calcium channel L type alpha-1D [K04851]
CFTR (134510217): cystic fibrosis transmembrane conductance regulator [K05031; EC 5.6.1.6]
ERBB2 (134524354): (RefSeq) LOW QUALITY PROTEIN: receptor tyrosine-protein kinase erbB-2 [K05083; EC 2.7.10.1]
MAGI1 (134521716): atrophin-1 interacting protein 3 (BAI1-associated protein 1) [K05631]
ACTB (134520187): actin beta/gamma 1 [K05692]
134520498: actin beta/gamma 1 [K05692]
ACTG1 (134523569): actin beta/gamma 1 [K05692]
ACTN4 (134509619): actinin alpha 1/4 [K05699]
ACTN1 (134514199): actinin alpha 1/4 [K05699]
AFDN (134513074): afadin [K05702]
SRC (134522349): tyrosine-protein kinase Src [K05704; EC 2.7.10.2]
ITGB1 (134511093): (RefSeq) integrin beta-1 isoform X1 [K05719]
TIAM1 (134520908): T-lymphoma invasion and metastasis-inducing protein 1 [K05731]
ARPC5 (134519918): actin related protein 2/3 complex, subunit 5 [K05754]
ARPC5L (134523924): actin related protein 2/3 complex, subunit 5 [K05754]
ARPC4 (134521447): actin related protein 2/3 complex, subunit 4 [K05755]
ARPC3 (134523039): actin related protein 2/3 complex, subunit 3 [K05756]
ARPC1A (134519327): actin related protein 2/3 complex, subunit 1A/1B [K05757]
ARPC1B (134520108): actin related protein 2/3 complex, subunit 1A/1B [K05757]
ARPC2 (134518152): actin related protein 2/3 complex, subunit 2 [K05758]
RDX (134513629): radixin [K05762]
MSN (134520661): moesin [K05763]
PRKCI (134517968): atypical protein kinase C iota type [K06069; EC 2.7.11.13]
CLDN12 (134511201): claudin [K06087]
CLDN20 (134513159): claudin [K06087]
134515932: claudin [K06087]
CLDN23 (134516307): claudin [K06087]
CLDN10 (134516333): claudin [K06087]
134516431: claudin [K06087]
CLDN16 (134517515): claudin [K06087]
CLDN18 (134517626): claudin [K06087]
134517628: claudin [K06087]
CLDN1 (134517731): claudin [K06087]
CLDN11 (134517804): claudin [K06087]
CLDN3 (134518423): claudin [K06087]
134518534: claudin [K06087]
134518554: claudin [K06087]
CLDN2 (134520729): claudin [K06087]
CLDN34 (134522866): claudin [K06087]
CLDN5 (134522997): claudin [K06087]
CLDN19 (134524071): claudin [K06087]
CLDN25 (134525088): claudin [K06087]
CLDN14 (134525117): claudin [K06087]
134525287: claudin [K06087]
134525355: claudin [K06087]
OCLN (134526452): occludin [K06088]
F11R (134526074): (RefSeq) junctional adhesion molecule A [K06089]
134526110: junctional adhesion molecule A-like [K06089]
PALS1 (134514783): MAGUK p55 subfamily member 5 [K06091]
PATJ (134519224): InaD-like protein [K06092]
PARD6G (134511821): partitioning defective protein 6 [K06093]
PARD6A (134515235): partitioning defective protein 6 [K06093]
PARD6B (134522505): partitioning defective protein 6 [K06093]
LLGL1 (134519965): lethal(2) giant larvae protein [K06094]
LLGL2 (134523197): lethal(2) giant larvae protein [K06094]
MPDZ (134509037): multiple PDZ domain protein [K06095]
TJP3 (134526219): tight junction protein 3 [K06097]
TJP2 (134508791): tight junction protein 2 [K06098]
YBX3 (134525416): cold shock domain protein A [K06099]
SYMPK (134507697): symplekin [K06100]
CGN (134525884): cingulin [K06102]
AMOTL1 (134513191): angiomotin like [K06104]
AMOTL2 (134517717): angiomotin like [K06104]
TJAP1 (134512907): tight junction protein 4 [K06105]
134510476: cortactin [K06106]
CTTN (134514245): cortactin [K06106]
RAB13 (134525806): Ras-related protein Rab-13 [K06109]
134521530: antigen-presenting glycoprotein CD1d-like [K06448]
134521533: antigen-presenting glycoprotein CD1d-like [K06448]
134521550: antigen-presenting glycoprotein CD1d-like [K06448]
134521577: antigen-presenting glycoprotein CD1d-like [K06448]
134521671: T-cell surface glycoprotein CD1b-3-like isoform X1 [K06448]
JAM2 (134521129): (RefSeq) junctional adhesion molecule B isoform X1 [K06735]
JAM3 (134524932): junctional adhesion molecule 3 [K06785]
IGSF5 (134524972): junctional adhesion molecule 4 [K06786]
PRKAA1 (134508595): 5'-AMP-activated protein kinase, catalytic alpha subunit [K07198; EC 2.7.11.31]
PRKAA2 (134519125): 5'-AMP-activated protein kinase, catalytic alpha subunit [K07198; EC 2.7.11.31]
PRKAB2 (134519868): 5'-AMP-activated protein kinase, regulatory beta subunit [K07199]
PRKAB1 (134522970): 5'-AMP-activated protein kinase, regulatory beta subunit [K07199]
PRKAG2 (134511041): 5'-AMP-activated protein kinase, regulatory gamma subunit [K07200]
PRKAG3 (134518418): 5'-AMP-activated protein kinase, regulatory gamma subunit [K07200]
PRKAG1 (134526883): 5'-AMP-activated protein kinase, regulatory gamma subunit [K07200]
STK11 (134526202): serine/threonine-protein kinase 11 [K07298; EC 2.7.11.1]
134509159: tubulin alpha chain [K07374]
134510421: tubulin alpha-3 chain isoform X1 [K07374]
134510423: tubulin alpha-3 chain-like [K07374]
TUBA1B (134526775): tubulin alpha-1B chain [K07374]
134526823: tubulin alpha-4 chain-like isoform X1 [K07374]
RAB8A (134526336): Ras-related protein Rab-8A [K07901]
RAB8B (134520544): Ras-related protein Rab-8B [K07902]
EZR (134513173): ezrin [K08007]
RAPGEF2 (134515882): Rap guanine nucleotide exchange factor 2 [K08018]
RAPGEF6 (134521878): Rap guanine nucleotide exchange factor 6 [K08020]
RUNX1 (134520471): runt-related transcription factor 1 [K08367]
GATA4 (134513652): GATA-binding protein 4 [K09183]
HSPA4 (134521798): heat shock 70kDa protein 4 [K09489]
MYL2 (134523066): myosin regulatory light chain 2 [K10351]
MYH9 (134509296): myosin heavy chain 9/10/11/14 [K10352]
MYH11 (134519423): myosin heavy chain 9/10/11/14 [K10352]
MYH10 (134523551): myosin heavy chain 9/10/11/14 [K10352]
NEDD4 (134520672): (RefSeq) E3 ubiquitin-protein ligase NEDD4 isoform X1 [K10591; EC 2.3.2.26]
DLG2 (134511619): discs large protein 2 [K12075]
DLG1 (134517288): disks large protein 1 [K12076]
MYL6 (134526801): myosin light chain 6 [K12751]
MYL9 (134522469): myosin regulatory light chain 9 [K12755]
ARHGEF2 (134525976): Rho guanine nucleotide exchange factor 2 [K12791]
NEDD4L (134508671): (RefSeq) E3 ubiquitin-protein ligase NEDD4-like isoform X1 [K13305; EC 2.3.2.26]
NHERF1 (134523466): sodium/hydrogen exchange regulatory cofactor NHE-RF1 [K13365]
SCRIB (134512338): protein scribble [K16175]
134518845: merlin [K16684]
NF2 (134522953): merlin [K16684]
AMOT (134520652): angiomotin [K16819]
ACTR2 (134512730): actin-related protein 2 [K17260]
MARVELD2 (134508751): MARVEL domain-containing protein 2 [K17291]
ROCK2 (134513561): Rho-associated protein kinase 2 [K17388; EC 2.7.11.39]
134512836: novel protein kinase C epsilon type [K18050; EC 2.7.11.13]
ACTR3B (134511050): actin-related protein 3 [K18584]
ACTR3 (134518515): actin-related protein 3 [K18584]
PRKCZ (134524027): atypical protein kinase C zeta type [K18952; EC 2.7.11.13]
WHAMM (134520593): WASP homolog-associated protein with actin, membranes and microtubules [K20479]
134520597: WASP homolog-associated protein with actin, membranes and microtubules [K20479]
ARHGAP17 (134519169): Rho GTPase-activating protein 17 [K20638]
ARHGEF18 (134526275): A-kinase anchor protein 18 [K21066]
MICALL2 (134519959): MICAL-like protein 2 [K21068]
DLG3 (134520472): discs large protein 3 [K21098]
134511698: MARVEL domain-containing protein 3 [K21099]
MARVELD3 (134515705): MARVEL domain-containing protein 3 [K21099]
POPDC1 (134513345): blood vessel epicardial substance [K21108]
MPP4 (134518948): MAGUK p55 subfamily member 4 [K21109]
CGNL1 (134520576): cingulin-like protein 1 [K21110]
EPB41L4B (134511771): band 4.1-like protein 4B [K21111]
SYNPO (134522050): synaptopodin [K21112]

This pathway is Tight junction - Chroicocephalus ridibundus (black-headed gull).
KEGG pathway crid04530
Class: Cellular Processes > Cellular community - eukaryotes
